Lysine biosynthesis in Pilibacter termitis ATCC BAA 1030
Subsystem of EMBL GEMs Pilibacter termitis ATCC BAA 1030, a genome-scale metabolic model of Pilibacter termitis ATCC BAA 1030. It holds 3 reactions and 2 genes.
The model file names no subsystems; reactions are grouped by the subsystem or pathway that their identifiers have in BiGG, VMH, KEGG or MetaCyc, so a group may be only a fragment of its pathway.

1. L-2,3,4,5-tetrahydrodipicolinate N2-acetyltransferase (THPAT), EC 2.3.1.89
   Acetyl-CoA + H2O + 2,3,4,5-Tetrahydrodipicolinate => CoA + N-Acetyl-L-2-amino-6-oxopimelate  (cytosol)
   Genes: WP_078807150.1

2. E N-acetyl-L,L-diaminopimelate aminotransferase (ADAPAT), EC 2.6.1.-
   L-Glutamate + N-Acetyl-L-2-amino-6-oxopimelate <=> 2-Oxoglutarate + N6-Acetyl-LL-2,6-diaminoheptanedioate  (cytosol)

3. N-acetyl-L,L-diaminopimelate deacetylase (DAPDA), EC 3.5.1.47
   H2O + N6-Acetyl-LL-2,6-diaminoheptanedioate <=> LL-2,6-Diaminoheptanedioate + Acetate  (cytosol)
   Genes: WP_078807151.1

Genes: WP_078807151.1, WP_078807150.1